Organism: Oryza sativa ssp. indica
Source: MapMan bin assignment (PLAZA 5.0)

Alpha-class (34):
OsR498G0511044800.01, OsR498G1019099800.01, OsR498G0305251300.01, OsR498G0510255600.01, OsR498G0305250200.01, OsR498G0100552600.01, OsR498G0409162700.01, OsR498G0203379500.01, OsR498G0203383000.01, OsR498G1018790700.01, OsR498G0203382300.01, OsR498G0306042500.01, OsR498G0204760300.01, OsR498G0816616300.01, OsR498G0613311900.01, OsR498G0102236100.01, OsR498G0203383600.01, OsR498G0203381700.01, OsR498G1018791000.01, OsR498G0611486400.01, OsR498G0305249700.01, OsR498G0305250400.01, OsR498G0307292800.01, OsR498G0407781500.01, OsR498G0306252300.01,
OsR498G0100644500.01, OsR498G0203380900.01, OsR498G0612967500.01, OsR498G0305898600.01, OsR498G0305250700.01, OsR498G0510258600.01, OsR498G1221833900.01, OsR498G0100551800.01, OsR498G0305251100.01

Alpha-like-class (2):
OsR498G1019123300.01, OsR498G0714285400.01

Beta-class (1):
OsR498G0204396500.01

Beta-like-class (1):
OsR498G0714354100.01

MapMan bin: Cell wall organisation > cell wall proteins > expansin activities
Identifier: 21.4.2
Parent bin: Cell wall organisation > cell wall proteins
Child terms with annotated genes: Cell wall organisation > cell wall proteins > expansin activities > alpha-class expansin (34); Cell wall organisation > cell wall proteins > expansin activities > alpha-like-class expansin (2); Cell wall organisation > cell wall proteins > expansin activities > beta-class expansin (1); Cell wall organisation > cell wall proteins > expansin activities > beta-like-class expansin (1)
